glucosylglycerol biosynthesis in Candidatus Heritagella intestinalis
Subsystem of SRR22360834_bin.10 (ParkinsonLab/Chicken_microbiome), a genome-scale metabolic model of Candidatus Heritagella intestinalis. It holds 6 reactions and 2 genes.

1. ATP:alpha-D-glucose-1-phosphate adenylyltransferase, EC 2.7.7.27
   ATP + Glucose-1-phosphate <=> PPi + ADPglucose  (cytosol)
   Genes: k141_41829_3548_2382

2. alpha-D-Glucose 1-phosphate 1,6-phosphomutase, EC 5.4.2.2, 2.7.5.1
   Glucose-1-phosphate <=> D-glucose-6-phosphate  (cytosol)
   Genes: k141_26494_2805_4148

3. D-Ribose 1,5-phosphomutase, EC 5.4.2.2, 2.7.5.1
   Ribose 1-phosphate <=> ribose-5-phosphate  (cytosol)
   Genes: k141_26494_2805_4148

4. alpha-D-Hexose 1-phosphate 1,6-phosphomutase, EC 5.4.2.2, 2.7.5.1
   alpha-D-Hexose 1-phosphate <=> alpha-D-Hexose 6-phosphate  (cytosol)
   Genes: k141_26494_2805_4148

5. alpha-D-glucose 1,6-phosphomutase, EC 5.4.2.2, 2.7.5.1
   Glucose-1-phosphate <=> beta-D-Glucose 6-phosphate  (cytosol)
   Genes: k141_26494_2805_4148

6. D-Ribose 1,5-phosphomutase, EC 5.4.2.2, 2.7.5.1
   Ribose 1-phosphate <=> alpha-D-Ribose 5-phosphate  (cytosol)
   Genes: k141_26494_2805_4148